Upstream protein: A6I9D8
Organism: Rattus norvegicus (translated from human by orthology)
Modification: phosphorylation
Evidence: text mining, prediction, high-throughput screens or automatic expansion of pathway diagrams; not curated as such by hand; the effect may be indirect

Proteins and sites reported downstream:
- Camk4: Thr196 [REACH; PMID 26649942]